Glycolysis in Mycolicibacterium bacteremicum

Class: Carbohydrate degradation. Proteins placed by automatic annotation (unreviewed entries).

Sub-pathway: D-glyceraldehyde 3-phosphate and glycerone phosphate from D-glucose
Step 2 of 4: glucose-6-phosphate isomerase (EC 5.3.1.9). Genes: pgi (BST17_11920, A0A1W9YY46)
  alpha-D-glucose 6-phosphate = beta-D-fructose 6-phosphate [RHEA:11816]
Step 3 of 4: 6-phosphofructokinase (EC 2.7.1.11); tagatose-6-phosphate kinase (EC 2.7.1.144). Genes: pfkA (BST17_07575, A0A1W9Z0V1)
  beta-D-fructose 6-phosphate + ATP = beta-D-fructose 1,6-bisphosphate + ADP + H(+) [RHEA:16109]
  D-tagatofuranose 6-phosphate + ATP = D-tagatofuranose 1,6-bisphosphate + ADP + H(+) [RHEA:12420]
Step 4 of 4: fructose-bisphosphate aldolase (EC 4.1.2.13). Genes: BST17_27155 (A0A1W9YNN4)
  beta-D-fructose 1,6-bisphosphate = D-glyceraldehyde 3-phosphate + dihydroxyacetone phosphate [RHEA:14729]

Sub-pathway: D-glyceraldehyde 3-phosphate from glycerone phosphate
Step 1 of 1: triose-phosphate isomerase (EC 5.3.1.1). Genes: tpiA (BST17_25110, A0A1W9YQ81)
  D-glyceraldehyde 3-phosphate = dihydroxyacetone phosphate [RHEA:18585]

Sub-pathway: pyruvate from D-glyceraldehyde 3-phosphate
Step 2 of 5: phosphoglycerate kinase (EC 2.7.2.3). Genes: pgk (BST17_25115, A0A1W9YPX3)
  (2R)-3-phosphoglycerate + ATP = (2R)-3-phospho-glyceroyl phosphate + ADP [RHEA:14801]
Step 3 of 5: phosphoglycerate mutase (2,3-diphosphoglycerate-dependent) (EC 5.4.2.11); phosphoglycerate mutase (2,3-diphosphoglycerate-independent) (EC 5.4.2.12). Genes: gpmA (BST17_26055, A0A1W9YPA4)
  (2R)-2-phosphoglycerate = (2R)-3-phosphoglycerate [RHEA:15901]
Step 4 of 5: phosphopyruvate hydratase (EC 4.2.1.11). Genes: eno (BST17_11395, A0A1W9YXI6)
  (2R)-2-phosphoglycerate = phosphoenolpyruvate + H2O [RHEA:10164]
Step 5 of 5: pyruvate kinase (EC 2.7.1.40). Genes: BST17_26495 (A0A1W9YP45)
  pyruvate + ATP = phosphoenolpyruvate + ADP + H(+) [RHEA:18157]
